Organism: Niallia nealsonii. Proteins placed by automatic annotation (unreviewed entries).

Sub-pathway: (S)-dihydroorotate from bicarbonate
Step 1 of 3: carbamoyl-phosphate synthase (glutamine-hydrolyzing) (EC 6.3.5.5); glutaminase (EC 3.5.1.2). Genes: carA (CWS01_02930, A0A2N0Z6W1), carA (CWS01_01345, A0A2N0Z7N2)
  hydrogencarbonate + L-glutamine + 2 ATP + H2O = carbamoyl phosphate + L-glutamate + 2 ADP + phosphate + 2 H(+) [RHEA:18633]
  L-glutamine + H2O = L-glutamate + NH4(+) [RHEA:15889]
Step 1 of 3: carbamoyl-phosphate synthase (glutamine-hydrolyzing) (EC 6.3.5.5); carbamoyl-phosphate synthase (ammonia) (EC 6.3.4.16). Genes: carB (CWS01_02925, A0A2N0Z6U8), carB (CWS01_01350, A0A2N0Z7N1)
  hydrogencarbonate + L-glutamine + 2 ATP + H2O = carbamoyl phosphate + L-glutamate + 2 ADP + phosphate + 2 H(+) [RHEA:18633]
  hydrogencarbonate + NH4(+) + 2 ATP = carbamoyl phosphate + 2 ADP + phosphate + 2 H(+) [RHEA:18029]
Step 2 of 3: aspartate carbamoyltransferase (EC 2.1.3.2). Genes: pyrB (CWS01_02940, A0A2N0Z6T8)
  carbamoyl phosphate + L-aspartate = N-carbamoyl-L-aspartate + phosphate + H(+) [RHEA:20013]
Step 3 of 3: dihydroorotase (EC 3.5.2.3). Genes: pyrC (CWS01_02935, A0A2N0Z6Y0)
  (S)-dihydroorotate + H2O = N-carbamoyl-L-aspartate + H(+) [RHEA:24296]

Sub-pathway: orotate from (S)-dihydroorotate (NAD(+) route)
Step 1 of 1: dihydroorotate dehydrogenase (NAD(+)) (EC 1.3.1.14). Genes: pyrD (CWS01_02915, A0A2N0Z6V2)
  (S)-dihydroorotate + NAD(+) = orotate + NADH + H(+) [RHEA:13513]
  (S)-dihydroorotate + A = orotate + AH2 [RHEA:18073]

Sub-pathway: UMP from orotate
Step 1 of 2: orotate phosphoribosyltransferase (EC 2.4.2.10). Genes: pyrE (CWS01_02905, A0A2N0Z6T6)
  orotidine 5'-phosphate + diphosphate = orotate + 5-phospho-alpha-D-ribose 1-diphosphate [RHEA:10380]
Step 2 of 2: orotidine-5'-phosphate decarboxylase (EC 4.1.1.23). Genes: pyrF (CWS01_02910, A0A2N0Z6U0)
  orotidine 5'-phosphate + H(+) = UMP + CO2 [RHEA:11596]

Not placed at a step:
Other members. Genes: pyrK (CWS01_02920, A0A2N0Z6U1)

Pathway: UMP biosynthesis via de novo pathway (pyrimidine metabolism) in Niallia nealsonii.
